Organism: Cellulomonas marina. Proteins placed by automatic annotation (unreviewed entries).

Sub-pathway: L-serine from 3-phospho-D-glycerate
Step 1 of 3: phosphoglycerate dehydrogenase (EC 1.1.1.95); 2-oxoglutarate reductase (EC 1.1.1.399). Genes: SAMN05421867_101438 (A0A1I0VJJ6)
  (2R)-3-phosphoglycerate + NAD(+) = 3-phosphooxypyruvate + NADH + H(+) [RHEA:12641]
  (R)-2-hydroxyglutarate + NAD(+) = 2-oxoglutarate + NADH + H(+) [RHEA:49612]
Step 2 of 3: phosphoserine transaminase (EC 2.6.1.52). Genes: SAMN05421867_12038 (A0A1I1AMM6)
  O-phospho-L-serine + 2-oxoglutarate = 3-phosphooxypyruvate + L-glutamate [RHEA:14329]
  4-(phosphooxy)-L-threonine + 2-oxoglutarate = (R)-3-hydroxy-2-oxo-4-phosphooxybutanoate + L-glutamate [RHEA:16573]
Step 3 of 3: phosphoserine phosphatase (EC 3.1.3.3). Genes: SAMN05421867_11288 (A0A1I0ZTA7)
  O-phospho-L-serine + H2O = L-serine + phosphate [RHEA:21208]
  O-phospho-D-serine + H2O = D-serine + phosphate [RHEA:24873]

Pathway: L-serine biosynthesis (amino-acid biosynthesis) in Cellulomonas marina.
